Vancomycin resistance - Chromobacterium violaceum
KEGG pathway cvi01502
Organism: Chromobacterium violaceum (Prokaryotes > Bacteria > Betaproteobacteria > Chromobacterium)
The steps and any description are KEGG's general ones. This genome's genes are matched to them by orthology.
Class: Human Diseases > Drug resistance: antimicrobial

[Genes]
vanX (CV_0902): d-alanyl-d-alanine dipeptidase [K08641; EC 3.4.13.22]
CV_3935: probable d-alanyl-d-alanine dipeptidase [K08641; EC 3.4.13.22]
ddlB (CV_4341): D-alanine--D-alanine ligase [K01921; EC 6.3.2.4]
ddlA (CV_2472): D-alanine-D-alanine ligase [K01921; EC 6.3.2.4]
dadB (CV_3793): alanine racemase [K01775; EC 5.1.1.1]
alr (CV_1915): alanine racemase [K01775; EC 5.1.1.1]
murF (CV_4347): UDP-N-acetylmuramoylalanyl-D-glutamyl-2,6-diaminopimelate--D-alanyl-D-alanyl ligase [K01929; EC 6.3.2.10]
mraY (CV_4346): phospho-N-acetylmuramoyl-pentapeptide-transferase [K01000; EC 2.7.8.13]
murG (CV_4343): peptidoglycan glycosyltransferase [K02563; EC 2.4.1.227]
